Regulon: evm.TU.supercontig_126.31 targets
Species: Carica papaya
Database: PlantRegMap
Method: promoter scan with the factor's binding motif, no further support

Genes with the motif in their promoter (88):
gevm.TU.contig_24748.6, evm.TU.supercontig_1.28, gevm.TU.contig_30633.1, evm.TU.supercontig_1.350, evm.TU.contig_45474, evm.TU.supercontig_2.249, evm.TU.supercontig_85.8, evm.TU.supercontig_108.81, evm.TU.supercontig_97.68, evm.TU.contig_39404, evm.TU.supercontig_104.79, evm.TU.supercontig_9.199, evm.TU.supercontig_130.81, evm.TU.supercontig_169.48, evm.TU.supercontig_55.20, evm.TU.supercontig_2681.1, evm.TU.supercontig_130.52, evm.TU.contig_45361, evm.TU.supercontig_42.40, evm.TU.supercontig_134.10, evm.TU.supercontig_199.15, gevm.TU.contig_33276.3, evm.TU.supercontig_232.4, evm.TU.supercontig_9.18, evm.TU.supercontig_211.8,
evm.TU.supercontig_16.59, evm.TU.supercontig_252.18, evm.TU.supercontig_100.29, evm.TU.supercontig_1.351, evm.TU.supercontig_46.110, evm.TU.supercontig_1455.1, evm.TU.supercontig_23.115, evm.TU.supercontig_987.3, evm.TU.supercontig_130.71, evm.TU.supercontig_461.2, evm.TU.supercontig_82.6, evm.TU.supercontig_91.82, evm.TU.supercontig_37.37, evm.TU.supercontig_113.36, evm.TU.supercontig_28.11, evm.TU.contig_39303, evm.TU.contig_28922, evm.TU.supercontig_967.1, evm.TU.supercontig_62.35, evm.TU.supercontig_136.60, gevm.TU.contig_27553.1, evm.TU.supercontig_81.60, evm.TU.supercontig_10.20, evm.TU.supercontig_12.62, evm.TU.supercontig_83.9,
evm.TU.supercontig_17.149, evm.TU.supercontig_84.73, gevm.TU.contig_31071.4, evm.TU.supercontig_894.1, evm.TU.supercontig_182.10, evm.TU.supercontig_26.284, evm.TU.supercontig_13.117, evm.TU.supercontig_55.123, evm.TU.supercontig_136.86, evm.TU.supercontig_48.120, evm.TU.supercontig_59.30, evm.TU.supercontig_85.36, evm.TU.supercontig_49.81, evm.TU.supercontig_25.153, evm.TU.supercontig_184.9, evm.TU.supercontig_231.4, evm.TU.supercontig_51.92, evm.TU.supercontig_157.55, evm.TU.supercontig_157.22, evm.TU.supercontig_6.347, evm.TU.supercontig_0.104, evm.TU.supercontig_53.29, evm.TU.supercontig_216.2, evm.TU.supercontig_1450.1, evm.TU.supercontig_103.37,
evm.TU.contig_41267, evm.TU.supercontig_64.16, evm.TU.contig_41548, gevm.TU.contig_29144.1, evm.TU.supercontig_173.20, evm.TU.supercontig_11.162, evm.TU.supercontig_1.403, evm.TU.supercontig_89.7, evm.TU.supercontig_155.30, evm.TU.supercontig_136.59, evm.TU.supercontig_109.19, evm.TU.supercontig_119.37, evm.TU.supercontig_34.86
